Organism: Brassica rapa
Source: MapMan bin assignment (PLAZA 5.0)

Genes assigned to this bin (13):
BraA01t00470Z, BraA08t35532Z, BraA04t16695Z, BraA06t27214Z, BraA04t18708Z, BraA09t38009Z, BraA02t08347Z, BraA05t19342Z, BraA10t42315Z, BraA09t42258Z, BraA03t15236Z, BraA01t03371Z, BraA09t37179Z

MapMan bin: Protein modification > targeting peptide maturation > endomembrane system > signal peptidase (SPP)
Identifier: 18.11.1.4
Parent bin: Protein modification > targeting peptide maturation > endomembrane system
